One subsystem of EMBL GEMs Pannonibacter phragmitetus 31801, a genome-scale metabolic model of Pannonibacter phragmitetus 31801: 8 reactions and 7 genes.
The model file names no subsystems; reactions are grouped by the subsystem or pathway that their identifiers have in BiGG, VMH, KEGG or MetaCyc, so a group may be only a fragment of its pathway.

reaction | equation | compartment | EC | gene rule | PMID
4 hydroxyphenylacetate 3 monooxygenase FADH2 | FADH2 + O2 + 4-Hydroxyphenylacetate → FAD + H2O + 3-4-Dihydroxyphenylacetate | cytosol | 1.14.14.9 | WP_058899401.1 | -
3 4 dihydroxyphenylacetate 2 3 dioxygenase | O2 + 3-4-Dihydroxyphenylacetate → H+ + 2-Hydroxy-5-carboxymethylmuconate-Semialdehyde | cytosol | 1.13.11.15 | - | -
4 carboxy 2 hydroxymuconate 6 semialdehyde dehydrogenase | H2O + NAD+ + 2-Hydroxy-5-carboxymethylmuconate-Semialdehyde → 2 H+ + NADH + 5-Carboxymethyl-2-hydroxymuconate | cytosol | 1.2.1.60 | WP_058900966.1 | -
5 carboxymethyl 2 hydroxymuconate delta isomerase | 5-Carboxymethyl-2-hydroxymuconate → 5-Carboxy-2-oxohept-3-enedioate | cytosol | 5.3.3.10 | WP_058900967.1 | -
5 carboxy 2 oxohept 3 enedioate decarboxylation | H+ + 5-Carboxy-2-oxohept-3-enedioate → CO2 + 2-Hydroxyhepta-2-4-dienedioate | cytosol | - | WP_058901014.1 | -
2hh24dd hydratase | H2O + 2-Hydroxyhepta-2-4-dienedioate → 4-Hydroxy-2-ketopimelate | cytosol | - | WP_058900963.1 | -
4h2kpi Lyase | 4-Hydroxy-2-ketopimelate → Pyruvate + Succinic semialdehyde | cytosol | 4.1.2.52 | WP_058900962.1 | -
4 hydroxyphenylacetate 3 monooxygenase nadh | H+ + NADH + O2 + 4-Hydroxyphenylacetate → H2O + NAD+ + 3-4-Dihydroxyphenylacetate | cytosol | 1.14.14.9 | WP_058899401.1 or WP_082676157.1 | -

Subsystem: 4 hydroxyphenylacetate catabolism